Secondary metabolism > phenolics > flavonoid biosynthesis > flavanones
Digitaria exilis, MapMan bin assignment (PLAZA 5.0)

Identifier: 9.2.2.3
Parent bin: Secondary metabolism > phenolics > flavonoid biosynthesis
Child terms with annotated genes: Secondary metabolism > phenolics > flavonoid biosynthesis > flavanones > chalcone isomerase (8)

Secondary metabolism > phenolics > flavonoid biosynthesis > flavanones > chalcone isomerase (8):
Dexi3A01G0000860, Dexi3A01G0013540, Dexi3B01G0000990, Dexi3B01G0013780, Dexi8A01G0000910, Dexi8B01G0000810, Dexi9A01G0003360, Dexi9B01G0003100
